Phospholipid metabolism in Acetobacter lovaniensis

Class: Lipid metabolism. Proteins placed by automatic annotation (unreviewed entries).

Member: acyl phosphate:glycerol-3-phosphate acyltransferase (EC 2.3.1.275). Genes: plsY (HNR55_000491, A0A841QBW5)
  an acyl phosphate + sn-glycerol 3-phosphate = a 1-acyl-sn-glycero-3-phosphate + phosphate [RHEA:34075]
Member: phosphate acyltransferase (EC 2.3.1.274). Genes: plsX (HNR55_001071, A0A841QEG4)
  a fatty acyl-[ACP] + phosphate = an acyl phosphate + holo-[ACP] [RHEA:42292]
